Organism: Azospirillum palustre. Proteins placed by automatic annotation (unreviewed entries).

Sub-pathway: 2-oxobutanoate from L-threonine
Step 1 of 1: threonine ammonia-lyase (EC 4.3.1.19). Genes: ilvA (CRT60_11170, A0A2B8BH13)
  L-threonine = 2-oxobutanoate + NH4(+) [RHEA:22108]

Sub-pathway: 2-oxobutanoate from pyruvate
Step 1 of 3: (R)-citramalate synthase (EC 2.3.3.21). Genes: CRT60_24255 (A0A2B8AVS6)
  pyruvate + acetyl-CoA + H2O = (3R)-citramalate + CoA + H(+) [RHEA:19045]

Sub-pathway: L-isoleucine from 2-oxobutanoate
Step 1 of 4: acetolactate synthase (EC 2.2.1.6). Genes: CRT60_25480 (A0A2B8B3H3), CRT60_25485 (A0A2B8B7M1)
  2 pyruvate + H(+) = (2S)-2-acetolactate + CO2 [RHEA:25249]
Step 2 of 4: ketol-acid reductoisomerase (NADP(+)) (EC 1.1.1.86); ketol-acid reductoisomerase [NAD(P)(+)] (EC 1.1.1.383). Genes: ilvC (CRT60_25490, A0A2B8B6T9)
  (2R)-2,3-dihydroxy-3-methylbutanoate + NADP(+) = (2S)-2-acetolactate + NADPH + H(+) [RHEA:22068]
  (2R,3R)-2,3-dihydroxy-3-methylpentanoate + NADP(+) = (S)-2-ethyl-2-hydroxy-3-oxobutanoate + NADPH + H(+) [RHEA:13493]
Step 3 of 4: dihydroxy-acid dehydratase (EC 4.2.1.9). Genes: ilvD (CRT60_07735, A0A2B8BIZ7)
  (2R,3R)-2,3-dihydroxy-3-methylpentanoate = (S)-3-methyl-2-oxopentanoate + H2O [RHEA:27694]
  (2R)-2,3-dihydroxy-3-methylbutanoate = 3-methyl-2-oxobutanoate + H2O [RHEA:24809]

Pathway: L-isoleucine biosynthesis (amino-acid biosynthesis) in Azospirillum palustre.
